IMP biosynthesis via de novo pathway in Sinosporangium album

Class: Purine metabolism. Proteins placed by automatic annotation (unreviewed entries).

Sub-pathway: IMP from 5-formamido-1-(5-phospho-D-ribosyl)imidazole-4-carboxamide
Step 1 of 1: IMP cyclohydrolase (EC 3.5.4.10); phosphoribosylaminoimidazolecarboxamide formyltransferase (EC 2.1.2.3). Genes: purH (SAMN05421505_11711, A0A1G8CWB8)
  IMP + H2O = 5-formamido-1-(5-phospho-D-ribosyl)imidazole-4-carboxamide [RHEA:18445]
  (6R)-10-formyltetrahydrofolate + 5-amino-1-(5-phospho-beta-D-ribosyl)imidazole-4-carboxamide = 5-formamido-1-(5-phospho-D-ribosyl)imidazole-4-carboxamide + (6S)-5,6,7,8-tetrahydrofolate [RHEA:22192]

Sub-pathway: N(1)-(5-phospho-D-ribosyl)glycinamide from 5-phospho-alpha-D-ribose 1-diphosphate
Step 1 of 2: amidophosphoribosyltransferase (EC 2.4.2.14). Genes: purF (SAMN05421505_13049, A0A1G8H3H9)
  5-phospho-beta-D-ribosylamine + L-glutamate + diphosphate = 5-phospho-alpha-D-ribose 1-diphosphate + L-glutamine + H2O [RHEA:14905]
Step 2 of 2: phosphoribosylamine--glycine ligase (EC 6.3.4.13). Genes: purD (SAMN05421505_1045, A0A1G7TXV5)
  5-phospho-beta-D-ribosylamine + glycine + ATP = N(1)-(5-phospho-beta-D-ribosyl)glycinamide + ADP + phosphate + H(+) [RHEA:17453]

Sub-pathway: N(2)-formyl-N(1)-(5-phospho-D-ribosyl)glycinamide from N(1)-(5-phospho-D-ribosyl)glycinamide (10-formyl THF route)
Step 1 of 1: phosphoribosylglycinamide formyltransferase 1 (EC 2.1.2.2). Genes: purN (SAMN05421505_11712, A0A1G8CXX9)
  N(1)-(5-phospho-beta-D-ribosyl)glycinamide + (6R)-10-formyltetrahydrofolate = N(2)-formyl-N(1)-(5-phospho-beta-D-ribosyl)glycinamide + (6S)-5,6,7,8-tetrahydrofolate + H(+) [RHEA:15053]

Sub-pathway: 5-amino-1-(5-phospho-D-ribosyl)imidazole from N(2)-formyl-N(1)-(5-phospho-D-ribosyl)glycinamide
Step 1 of 2: phosphoribosylformylglycinamidine synthase (EC 6.3.5.3). Genes: purS (SAMN05421505_13056, A0A1G8H3Z4), purL (SAMN05421505_13053, A0A1G8H450)
  N(2)-formyl-N(1)-(5-phospho-beta-D-ribosyl)glycinamide + L-glutamine + ATP + H2O = 2-formamido-N(1)-(5-O-phospho-beta-D-ribosyl)acetamidine + L-glutamate + ADP + phosphate + H(+) [RHEA:17129]
Step 1 of 2: phosphoribosylformylglycinamidine synthase (EC 6.3.5.3); glutaminase (EC 3.5.1.2). Genes: purQ (SAMN05421505_13054, A0A1G8H4C4)
  N(2)-formyl-N(1)-(5-phospho-beta-D-ribosyl)glycinamide + L-glutamine + ATP + H2O = 2-formamido-N(1)-(5-O-phospho-beta-D-ribosyl)acetamidine + L-glutamate + ADP + phosphate + H(+) [RHEA:17129]
  L-glutamine + H2O = L-glutamate + NH4(+) [RHEA:15889]
Step 2 of 2: phosphoribosylformylglycinamidine cyclo-ligase (EC 6.3.3.1). Genes: purM (SAMN05421505_13048, A0A1G8H3I5)
  2-formamido-N(1)-(5-O-phospho-beta-D-ribosyl)acetamidine + ATP = 5-amino-1-(5-phospho-beta-D-ribosyl)imidazole + ADP + phosphate + H(+) [RHEA:23032]

Sub-pathway: 5-amino-1-(5-phospho-D-ribosyl)imidazole-4-carboxylate from 5-amino-1-(5-phospho-D-ribosyl)imidazole (N5-CAIR route)
Step 1 of 2: 5-(carboxyamino)imidazole ribonucleotide synthase (EC 6.3.4.18). Genes: purK (SAMN05421505_106163, A0A1G7W1V2)
  5-amino-1-(5-phospho-beta-D-ribosyl)imidazole + hydrogencarbonate + ATP = 5-carboxyamino-1-(5-phospho-D-ribosyl)imidazole + ADP + phosphate + 2 H(+) [RHEA:19317]
Step 2 of 2: 5-(carboxyamino)imidazole ribonucleotide mutase (EC 5.4.99.18). Genes: purE (SAMN05421505_106162, A0A1G7W267)
  5-carboxyamino-1-(5-phospho-D-ribosyl)imidazole + H(+) = 5-amino-1-(5-phospho-D-ribosyl)imidazole-4-carboxylate [RHEA:13193]

Sub-pathway: 5-amino-1-(5-phospho-D-ribosyl)imidazole-4-carboxamide from 5-amino-1-(5-phospho-D-ribosyl)imidazole-4-carboxylate
Step 1 of 2: phosphoribosylaminoimidazolesuccinocarboxamide synthase (EC 6.3.2.6). Genes: purC (SAMN05421505_105188, A0A1G7VA48)
  5-amino-1-(5-phospho-D-ribosyl)imidazole-4-carboxylate + L-aspartate + ATP = (2S)-2-[5-amino-1-(5-phospho-beta-D-ribosyl)imidazole-4-carboxamido]succinate + ADP + phosphate + 2 H(+) [RHEA:22628]
Step 2 of 2: adenylosuccinate lyase (EC 4.3.2.2). Genes: SAMN05421505_107149 (A0A1G7WQN9)
  (2S)-2-[5-amino-1-(5-phospho-beta-D-ribosyl)imidazole-4-carboxamido]succinate = 5-amino-1-(5-phospho-beta-D-ribosyl)imidazole-4-carboxamide + fumarate [RHEA:23920]
  N(6)-(1,2-dicarboxyethyl)-AMP = fumarate + AMP [RHEA:16853]

Sub-pathway: formate from 10-formyl-5,6,7,8-tetrahydrofolate
Step 1 of 1: formyltetrahydrofolate deformylase (EC 3.5.1.10). Genes: purU (SAMN05421505_103138, A0A1G7T7A1)
  (6R)-10-formyltetrahydrofolate + H2O = (6S)-5,6,7,8-tetrahydrofolate + formate + H(+) [RHEA:19833]
